Pathway: Mismatch repair - Caldinitratiruptor microaerophilus
KEGG pathway cmic03430
Organism: Caldinitratiruptor microaerophilus (Prokaryotes > Bacteria > Clostridia > Caldinitratiruptor)
Derived from the reference map by orthology, which does not show that the pathway is active here.
Class: Genetic Information Processing > Replication and repair

Genes:
  mutS (caldi_10900): DNA mismatch repair protein MutS [K03555]
  mutS2 (caldi_19140): endonuclease MutS2 [K07456]
  mutL (caldi_10910): DNA mismatch repair protein MutL [K03572]
  caldi_23440: DNA helicase [K03657; EC 5.6.2.4]
  xseA (caldi_09740): exodeoxyribonuclease 7 large subunit [K03601; EC 3.1.11.6]
  xseB (caldi_09750): exodeoxyribonuclease 7 small subunit [K03602; EC 3.1.11.6]
  caldi_29370: single-stranded DNA-binding protein [K03111]
  caldi_15160: DNA-directed DNA polymerase [K02337; EC 2.7.7.7]
  caldi_21420: DNA-directed DNA polymerase [K02337; EC 2.7.7.7]
  polC (caldi_04830): DNA polymerase III PolC-type [K03763; EC 2.7.7.7]
  caldi_30470: hypothetical protein [K02343; EC 2.7.7.7]
  holB (caldi_30740): DNA polymerase III subunit delta' [K02341; EC 2.7.7.7]
  ligA (caldi_23430): DNA ligase [K01972; EC 6.5.1.2]
  caldi_08330: restriction endonuclease subunit M [K06223; EC 2.1.1.72]
